Clusters of the STRING functional association network
Organism: Trifolium pratense
Each line gives the genes, then the name.

L195_g052736, L195_g035361, L195_g046909, L195_g047693, L195_g021057 -> Mixed, incl. Hydrogen peroxide mediated signaling pathway, and Receptor serine/threonine kinase binding
L195_g050599, L195_g051894, L195_g057887, L195_g031660, L195_g038077, L195_g041632, L195_g016842 -> Mixed, incl. Leucine Rich repeats (2 copies), and Leucine Rich Repeat
L195_g029954, L195_g031507, L195_g039506, L195_g046028, L195_g047372, L195_g009318, L195_g011976 -> Mixed, incl. Detection of hormone stimulus, and Receptor-like protein RLP12/44/30/35
L195_g048597, L195_g059996, L195_g062398, L195_g029546, L195_g031006 -> Regulation of floral organ abscission, and Leucine Rich Repeat
L195_g050386, L195_g050998, L195_g054572, L195_g028547, L195_g035483, L195_g025385 -> Mixed, incl. Malectin domain, and Malectin-like domain
L195_g048942, L195_g050251, L195_g051244, L195_g027010, L195_g028209, L195_g029898, L195_g036101, L195_g036657, L195_g037183, L195_g039383, L195_g043150, L195_g045159, L195_g023910, L195_g004158 -> Mixed, incl. Receptor-like protein RLP12/44/30/35, and Longitudinal axis specification
L195_g050251, L195_g051244, L195_g029898, L195_g036101, L195_g045159, L195_g023910, L195_g004158 -> Mixed, incl. Receptor-like protein RLP12/44/30/35, and Longitudinal axis specification
L195_g048894, L195_g049871, L195_g061214, L195_g054767, L195_g035506, L195_g037626, L195_g043636, L195_g018592, L195_g019494, L195_g020181, L195_g020850, L195_g023898, L195_g023899, L195_g025214, L195_g025949, L195_g000084, L195_g000681, L195_g001440, L195_g002503, L195_g003753, L195_g004531, L195_g007950, L195_g009776, L195_g012294 -> 7S RNA binding, and Signal recognition particle receptor complex
L195_g048942, L195_g027010, L195_g028209, L195_g036657, L195_g037183, L195_g039383, L195_g043150 -> Mixed, incl. Receptor-like protein RLP12/44/30/35, and Malectin domain
L195_g028125, L195_g028299, L195_g029633, L195_g031126, L195_g035394, L195_g036047, L195_g040031, L195_g021172 -> Regulation of floral organ abscission, and Leucine-rich repeat, typical subtype
L195_g051017, L195_g059570, L195_g054642, L195_g032860, L195_g011031 -> Mixed, incl. Receptor-like protein RLP12/44/30/35, and Receptor-like protein 23-like
L195_g048894, L195_g049871, L195_g061214, L195_g054767, L195_g035506, L195_g043636, L195_g019494, L195_g020181, L195_g020850, L195_g023899, L195_g025214, L195_g000084, L195_g000681, L195_g001440, L195_g002503, L195_g003753, L195_g004531, L195_g007950, L195_g012294 -> 7S RNA binding, and Signal recognition particle receptor complex
L195_g049871, L195_g035506, L195_g043636, L195_g020181, L195_g025214, L195_g000084, L195_g001440, L195_g004531, L195_g007950, L195_g012294 -> Signal recognition particle binding, and Signal recognition particle, SRP9/SRP14 subunit
L195_g029839, L195_g031403, L195_g017740, L195_g019121, L195_g020703 -> Leucine Rich Repeat, and Leucine-rich repeat, typical subtype
L195_g028617, L195_g028622, L195_g029254, L195_g034981, L195_g037077, L195_g039815, L195_g040675, L195_g042810, L195_g015446, L195_g015630, L195_g015939, L195_g016098, L195_g017625, L195_g017863, L195_g018170, L195_g019802, L195_g019954, L195_g021588, L195_g022285, L195_g022428, L195_g022776, L195_g023595, L195_g024133, L195_g026542, L195_g026667, L195_g002114, L195_g002704, L195_g002779, L195_g003913, L195_g003981, L195_g006362, L195_g007524, L195_g008680, L195_g008864, L195_g008868, L195_g009319, L195_g009825, L195_g010356, L195_g011760, L195_g012117, L195_g012977, L195_g013593, L195_g013695, L195_g014367 -> Mixed, incl. Receptor-like protein 23-like, and Leucine rich repeat
L195_g028617, L195_g028622, L195_g034981, L195_g037077, L195_g039815, L195_g040675, L195_g042810, L195_g015630, L195_g015939, L195_g016098, L195_g017625, L195_g017863, L195_g018170, L195_g019802, L195_g019954, L195_g021588, L195_g022285, L195_g022428, L195_g022776, L195_g023595, L195_g024133, L195_g026542, L195_g026667, L195_g002114, L195_g002704, L195_g003981, L195_g006362, L195_g007524, L195_g008680, L195_g008864, L195_g009319, L195_g010356, L195_g011760, L195_g012117, L195_g012977, L195_g013593, L195_g014367 -> Mixed, incl. Receptor-like protein 23-like, and Disease resistance protein, RPW8-like
L195_g028617, L195_g028622, L195_g034981, L195_g037077, L195_g040675, L195_g042810, L195_g015630, L195_g016098, L195_g017625, L195_g018170, L195_g019954, L195_g021588, L195_g022285, L195_g022428, L195_g022776, L195_g023595, L195_g024133, L195_g026667, L195_g002114, L195_g002704, L195_g003981, L195_g006362, L195_g008680, L195_g008864, L195_g009319, L195_g010356, L195_g011760, L195_g012117, L195_g012977, L195_g014367 -> Mixed, incl. Receptor-like protein 23-like, and Disease resistance protein, RPW8-like
L195_g028617, L195_g028622, L195_g034981, L195_g042810, L195_g016098, L195_g017625, L195_g019954, L195_g021588, L195_g022285, L195_g022428, L195_g022776, L195_g023595, L195_g024133, L195_g026667, L195_g002114, L195_g002704, L195_g006362, L195_g008680, L195_g008864, L195_g009319, L195_g010356, L195_g011760, L195_g012117, L195_g012977 -> Mixed, incl. Receptor-like protein 23-like, and Disease resistance protein, RPW8-like
L195_g028617, L195_g028622, L195_g034981, L195_g021588, L195_g022285, L195_g022428, L195_g022776, L195_g023595, L195_g002114, L195_g006362, L195_g009319, L195_g010356, L195_g011760, L195_g012117, L195_g012977 -> Mixed, incl. Receptor-like protein 23-like, and Leucine rich repeat
L195_g049871, L195_g043636, L195_g025214, L195_g000084, L195_g007950 -> Signal recognition particle, SRP9/SRP14 subunit, and Signal recognition particle
L195_g028622, L195_g034981, L195_g022285, L195_g022428, L195_g009319, L195_g010356, L195_g012977 -> Mixed, incl. Leucine rich repeat 4, and Leucine rich repeat
L195_g042810, L195_g017625, L195_g019954, L195_g024133, L195_g026667, L195_g002704 -> Mixed, incl. Disease resistance protein, RPW8-like, and Receptor-like protein 23-like
L195_g037077, L195_g040675, L195_g015630, L195_g018170, L195_g003981, L195_g014367 -> Leucine rich repeat 4, and Leucine rich repeat N-terminal domain
L195_g029254, L195_g015446, L195_g002779, L195_g003913, L195_g009825, L195_g013695 -> Receptor-like protein 23-like, and Virus X resistance protein-like, coiled-coil domain
L195_g030305, L195_g015084, L195_g015646, L195_g015278, L195_g015882, L195_g016410, L195_g016851, L195_g017058, L195_g015421, L195_g017243, L195_g017503, L195_g017557, L195_g017720, L195_g018695, L195_g018919, L195_g022631, L195_g013094, L195_g026585, L195_g026810, L195_g000453, L195_g000899, L195_g002188, L195_g002224, L195_g002759, L195_g002934, L195_g003122, L195_g003792, L195_g003929, L195_g004856, L195_g004842, L195_g005456, L195_g005584, L195_g005769, L195_g005863, L195_g005908, L195_g007356, L195_g008457, L195_g008795, L195_g009497, L195_g010311, L195_g010303, L195_g007466, L195_g010436, L195_g010659, L195_g010703, L195_g010653, L195_g010862, L195_g010938, L195_g010978, L195_g011053, L195_g011101, L195_g002309, L195_g011501, L195_g011593, L195_g011893, L195_g005190, L195_g014625 -> Leucine rich repeat N-terminal domain, and Malectin domain
L195_g030305, L195_g015084, L195_g015646, L195_g015278, L195_g015882, L195_g016410, L195_g016851, L195_g017058, L195_g017243, L195_g017503, L195_g017557, L195_g017720, L195_g018695, L195_g018919, L195_g022631, L195_g013094, L195_g026585, L195_g026810, L195_g000453, L195_g000899, L195_g002188, L195_g002224, L195_g002934, L195_g003122, L195_g003792, L195_g003929, L195_g004856, L195_g004842, L195_g005769, L195_g005863, L195_g005908, L195_g007356, L195_g008457, L195_g008795, L195_g009497, L195_g010311, L195_g007466, L195_g010436, L195_g010659, L195_g010703, L195_g010862, L195_g010938, L195_g010978, L195_g011053, L195_g011101, L195_g011501, L195_g011593, L195_g011893, L195_g005190 -> Leucine rich repeat N-terminal domain, and Malectin domain
L195_g030305, L195_g015084, L195_g015646, L195_g015278, L195_g015882, L195_g016410, L195_g016851, L195_g017058, L195_g017243, L195_g017503, L195_g017720, L195_g018695, L195_g018919, L195_g022631, L195_g013094, L195_g026585, L195_g026810, L195_g000899, L195_g002188, L195_g002934, L195_g003122, L195_g003929, L195_g004856, L195_g005769, L195_g005863, L195_g005908, L195_g007356, L195_g008457, L195_g008795, L195_g009497, L195_g010311, L195_g007466, L195_g010436, L195_g010659, L195_g010703, L195_g010862, L195_g010938, L195_g010978, L195_g011053, L195_g011101, L195_g011501, L195_g011893, L195_g005190 -> Mixed, incl. Leucine rich repeat, and Peptide receptor activity
L195_g030305, L195_g015646, L195_g015278, L195_g015882, L195_g016410, L195_g016851, L195_g017058, L195_g017243, L195_g017503, L195_g017720, L195_g018695, L195_g022631, L195_g013094, L195_g026810, L195_g000899, L195_g002188, L195_g002934, L195_g003122, L195_g003929, L195_g004856, L195_g005769, L195_g005908, L195_g007356, L195_g008457, L195_g009497, L195_g010311, L195_g007466, L195_g010436, L195_g010703, L195_g010862, L195_g010938, L195_g010978, L195_g011053, L195_g011101, L195_g011501, L195_g011893, L195_g005190 -> Leucine rich repeat N-terminal domain, and Peptide receptor activity
L195_g030305, L195_g015646, L195_g016410, L195_g016851, L195_g017243, L195_g017503, L195_g017720, L195_g018695, L195_g022631, L195_g013094, L195_g026810, L195_g000899, L195_g002934, L195_g003122, L195_g003929, L195_g004856, L195_g005769, L195_g005908, L195_g008457, L195_g009497, L195_g010311, L195_g010436, L195_g010703, L195_g010862, L195_g010938, L195_g010978, L195_g011053, L195_g011101, L195_g011893, L195_g005190 -> Mixed, incl. Leucine rich repeat, and Regulation of meristem growth
L195_g030305, L195_g017243, L195_g017503, L195_g017720, L195_g018695, L195_g022631, L195_g013094, L195_g026810, L195_g000899, L195_g003122, L195_g004856, L195_g005769, L195_g005908, L195_g008457, L195_g009497, L195_g010311, L195_g010436, L195_g010703, L195_g010862, L195_g010938, L195_g010978, L195_g011053, L195_g011893, L195_g005190 -> Mixed, incl. Leucine rich repeat, and Regulation of meristem growth
L195_g030305, L195_g017503, L195_g018695, L195_g022631, L195_g013094, L195_g026810, L195_g000899, L195_g003122, L195_g004856, L195_g005769, L195_g005908, L195_g008457, L195_g009497, L195_g010311, L195_g010862, L195_g010978, L195_g011053, L195_g011893, L195_g005190 -> Mixed, incl. Leucine rich repeat, and Regulation of cell fate commitment
L195_g017503, L195_g013094, L195_g026810, L195_g000899, L195_g005769, L195_g005908, L195_g008457, L195_g009497, L195_g010311, L195_g010978, L195_g011053, L195_g005190 -> Mostly uncharacterized, incl. Regulation of cell fate commitment, and Tissue homeostasis
L195_g017503, L195_g013094, L195_g000899, L195_g005769, L195_g005908, L195_g010978 -> Mixed, incl. Tissue homeostasis, and Receptor serine/threonine kinase binding
L195_g030305, L195_g018695, L195_g022631, L195_g003122, L195_g004856, L195_g010862, L195_g011893 -> Mixed, incl. Malectin domain, and Leucine rich repeat
L195_g017243, L195_g017720, L195_g010436, L195_g010703, L195_g010938 -> Peptide receptor activity, and Leucine rich repeat N-terminal domain
L195_g015646, L195_g016410, L195_g016851, L195_g002934, L195_g003929, L195_g011101 -> Mixed, incl. Root meristem growth, and Malectin domain
L195_g015278, L195_g017058, L195_g002188, L195_g007356, L195_g011501 -> Mixed, incl. Peptide receptor activity, and Pollen receptor-like kinase 1-6/SFR4-like
L195_g015084, L195_g018919, L195_g026585, L195_g005863, L195_g008795, L195_g010659 -> Receptor-like protein kinase ANXUR1-like, and Leucine rich repeat
L195_g017557, L195_g000453, L195_g002224, L195_g003792, L195_g004842, L195_g011593 -> Mixed, incl. Malectin domain, and Leucine-rich repeats, typical (most populated) subfamily
L195_g015421, L195_g002759, L195_g005584, L195_g010653, L195_g014625 -> Mixed, incl. Malectin domain, and Peptide receptor activity
